One subsystem of AGORA2 Streptococcus lutetiensis ERR2230054, a genome-scale metabolic model of Streptococcus lutetiensis ERR2230054, version 2.01: 10 reactions and 9 genes.

1. Erythrose 4-phosphate dehydrogenase, EC 1.2.1.72
   D-Erythrose 4-phosphate + Water + Nicotinamide adenine dinucleotide <-> 4-Phospho-D-erythronate + 2 proton + Nicotinamide adenine dinucleotide - reduced  (cytosol)
   Genes: ERR2230054.contigs.RAST.CDS.195
   MetaNetX MNXR1822

2. Pyridoxine biosynthesis glutamine amidotransferase, EC 2.4.2.-
   Glyceraldehyde 3-phosphate + L-glutamine + D-ribulose 5-phosphate(2-) -> L-glutamate + 3 Water + proton + hydrogenphosphate + Pyridoxal 5-phosphate  (cytosol)
   Genes: (ERR2230054.contigs.RAST.CDS.632 or ERR2230054.contigs.RAST.CDS.521) or (ERR2230054.contigs.RAST.CDS.630 or ERR2230054.contigs.RAST.CDS.631)
   MetaNetX MNXR79873

3. O-Phospho-4-hydroxy-L-threonine:2-oxoglutarate aminotransferase, EC 2.6.1.52
   L-glutamate + 2-Oxo-3-hydroxy-4-phosphobutanoate <-> 2-Oxoglutarate + O-Phospho-4-hydroxy-L-threonine  (cytosol)
   Genes: ERR2230054.contigs.RAST.CDS.1861
   MetaNetX MNXR32039

4. 4-Hydroxy-L-threonine synthase, EC 4.2.3.1
   Water + O-Phospho-4-hydroxy-L-threonine -> 4-Hydroxy-L-threonine + hydrogenphosphate  (cytosol)
   Genes: ERR2230054.contigs.RAST.CDS.886
   MetaNetX MNXR239

5. Pyridoxamine Kinase, EC 2.7.1.35
   ATP + Pyridoxamine -> ADP + proton + Pyridoxamine 5-phosphate  (cytosol)
   Genes: ERR2230054.contigs.RAST.CDS.2558
   Rhea 25107; KEGG R02493; MetaNetX MNXR103357

6. Pyridoxamine 5-Phosphate Oxidase, EC 1.4.3.5
   Water + O2 + Pyridoxamine 5-phosphate -> Hydrogen peroxide + Ammonium + Pyridoxal 5-phosphate  (cytosol)
   Genes: ERR2230054.contigs.RAST.CDS.2465
   MetaNetX MNXR84084

7. Pyridoxal Kinase, EC 2.7.1.35
   ATP + Pyridoxal -> ADP + proton + Pyridoxal 5-phosphate  (cytosol)
   Genes: ERR2230054.contigs.RAST.CDS.2558
   Rhea 10227; KEGG R00174; MetaNetX MNXR103361

8. Pyridoxine Kinase, EC 2.7.1.35
   ATP + Pyridoxine -> ADP + proton + Pyridoxine 5-phosphate  (cytosol)
   Genes: ERR2230054.contigs.RAST.CDS.2558
   Rhea 25111; KEGG R01909; MetaNetX MNXR103362

9. Pyridoxine 5-Phosphate Oxidase, EC 1.4.3.5
   O2 + Pyridoxine 5-phosphate -> Hydrogen peroxide + Pyridoxal 5-phosphate  (cytosol)
   Genes: ERR2230054.contigs.RAST.CDS.2465
   MetaNetX MNXR4138

10. pyridoxine 5-phosphate oxidase (anaerboic, EC 1.4.3.5
   Nicotinamide adenine dinucleotide + Pyridoxine 5-phosphate -> proton + Nicotinamide adenine dinucleotide - reduced + Pyridoxal 5-phosphate  (cytosol)

Genes: ERR2230054.contigs.RAST.CDS.886, ERR2230054.contigs.RAST.CDS.195, ERR2230054.contigs.RAST.CDS.1861, ERR2230054.contigs.RAST.CDS.2465, ERR2230054.contigs.RAST.CDS.632, ERR2230054.contigs.RAST.CDS.521, ERR2230054.contigs.RAST.CDS.630, ERR2230054.contigs.RAST.CDS.631, ERR2230054.contigs.RAST.CDS.2558

Subsystem: Vitamin B6 metabolism